L-threonine biosynthesis in Mesorhizobium hawassense

Class: Amino-acid biosynthesis. Proteins placed by automatic annotation (unreviewed entries).

Sub-pathway: L-threonine from L-aspartate
Step 1 of 5: aspartate kinase (EC 2.7.2.4). Genes: DPM33_28070 (A0A330HES1)
  L-aspartate + ATP = 4-phospho-L-aspartate + ADP [RHEA:23776]
Step 2 of 5: aspartate-semialdehyde dehydrogenase (EC 1.2.1.11). Genes: asd (DPM33_30075, A0A330HFU2)
  L-aspartate 4-semialdehyde + phosphate + NADP(+) = 4-phospho-L-aspartate + NADPH + H(+) [RHEA:24284]
Step 4 of 5: homoserine kinase (EC 2.7.1.39). Genes: thrB (DPM33_02795, A0A330HWD6)
  L-homoserine + ATP = O-phospho-L-homoserine + ADP + H(+) [RHEA:13985]
Step 5 of 5: threonine synthase (EC 4.2.3.1). Genes: DPM33_02845 (A0A330I7Z6)
  O-phospho-L-homoserine + H2O = L-threonine + phosphate [RHEA:10840]

Not placed at a step:
Other members. Genes: DPM33_31175 (A0A330H823)
